RDH12: predicted functional interactions
Reactome functional interaction network. Organism: Homo sapiens.

- RDH12 has a predicted functional interaction (classifier score) with RDH8 (0.91).